Glutathione metabolism in Aliidiomarina soli

Class: Sulfur metabolism. Proteins placed by automatic annotation (unreviewed entries).

Member: gamma-glutamyltransferase (EC 2.3.2.2); glutathione gamma-glutamate hydrolase (EC 3.4.19.13). Genes: ggt (CWE14_00575, A0A432WLH6)
  an N-terminal (5-L-glutamyl)-[peptide] + an alpha-amino acid = 5-L-glutamyl amino acid + an N-terminal L-alpha-aminoacyl-[peptide] [RHEA:23904]
  glutathione + H2O = L-cysteinylglycine + L-glutamate [RHEA:28807]
  an S-substituted glutathione + H2O = an S-substituted L-cysteinylglycine + L-glutamate [RHEA:59468]
Member: gamma-glutamyltransferase (EC 2.3.2.2); glutathione gamma-glutamate hydrolase (EC 3.4.19.13). Genes: ggt (CWE14_01915, A0A432WMV6)
  an N-terminal (5-L-glutamyl)-[peptide] + an alpha-amino acid = 5-L-glutamyl amino acid + an N-terminal L-alpha-aminoacyl-[peptide] [RHEA:23904]
  an S-substituted glutathione + H2O = an S-substituted L-cysteinylglycine + L-glutamate [RHEA:59468]
  glutathione + H2O = L-cysteinylglycine + L-glutamate [RHEA:28807]
Member: glutathione gamma-glutamate hydrolase (EC 3.4.19.13); gamma-glutamyltransferase (EC 2.3.2.2). Genes: ggt (CWE14_04385, A0A432WIX0)
  glutathione + H2O = L-cysteinylglycine + L-glutamate [RHEA:28807]
  an S-substituted glutathione + H2O = an S-substituted L-cysteinylglycine + L-glutamate [RHEA:59468]
  an N-terminal (5-L-glutamyl)-[peptide] + an alpha-amino acid = 5-L-glutamyl amino acid + an N-terminal L-alpha-aminoacyl-[peptide] [RHEA:23904]
